Pathway: Porphyrin metabolism - Bactrocera dorsalis (oriental fruit fly)
KEGG pathway bdr00860
Organism: Bactrocera dorsalis (oriental fruit fly) (Eukaryotes > Animals > Insects > Diptera)
Derived from the reference map by orthology, which does not show that the pathway is active here.
Class: Metabolism > Metabolism of cofactors and vitamins

Heme biosynthesis, animals and fungi, glycine => heme (module M00868, complete in this genome):
Step 1: Glycine => 5-Aminolevulinate. Succinyl-CoA + Glycine <=> 5-Aminolevulinate + CoA + CO2 (R00830, EC 2.3.1.37). Catalysed by 5-aminolevulinate synthase: Alas (105226865).
Step 2: 5-Aminolevulinate => Porphobilinogen. 2 5-Aminolevulinate <=> Porphobilinogen + 2 H2O (R00036, EC 4.2.1.24). Catalysed by porphobilinogen synthase: 105231346.
Step 3: Porphobilinogen => Hydroxymethylbilane. 4 Porphobilinogen + H2O <=> Hydroxymethylbilane + 4 Ammonia (R00084, EC 2.5.1.61). Catalysed by hydroxymethylbilane synthase: l(3)02640 (105232858).
Step 4: Hydroxymethylbilane => Uroporphyrinogen III. Hydroxymethylbilane <=> Uroporphyrinogen III + H2O (R03165, EC 4.2.1.75). Catalysed by uroporphyrinogen-III synthase: Uros1 (105225551).
Step 5: Uroporphyrinogen III => Coproporphyrinogen III. Uroporphyrinogen III <=> Coproporphyrinogen III + 4 CO2 (R03197, EC 4.1.1.37). Catalysed by uroporphyrinogen decarboxylase: Urod (105228374).
Step 6: Coproporphyrinogen III => Protoporphyrinogen IX. Coproporphyrinogen III + Oxygen <=> Protoporphyrinogen IX + 2 CO2 + 2 H2O (R03220, EC 1.3.3.3). Catalysed by coproporphyrinogen III oxidase: Coprox (105221768).
Step 7: Protoporphyrinogen IX => Protoporphyrin. Protoporphyrinogen IX + 3 Oxygen <=> Protoporphyrin + 3 Hydrogen peroxide (R03222, EC 1.3.3.4). Catalysed by protoporphyrinogen/coproporphyrinogen III oxidase: Ppox (105227538).
Step 8: Protoporphyrin => Heme. Protoporphyrin + Fe2+ <=> Heme + 2 H+ (R00310, EC 4.98.1.1). Catalysed by protoporphyrin/coproporphyrin ferrochelatase: FeCH (105231740).

Heme biosynthesis, bacteria, glutamyl-tRNA => coproporphyrin III => heme (module M00926, partly present):
Step 1: L-Glutamyl-tRNA(Glu) => (S)-4-Amino-5-oxopentanoate. Reaction R04109. No gene is listed for this step.
Step 2: (S)-4-Amino-5-oxopentanoate => 5-Aminolevulinate. Reaction R02272. No gene is listed for this step.
Step 3: 5-Aminolevulinate => Porphobilinogen. Reaction R00036 (105231346), as in step 2 of module M00868.
Step 4: Porphobilinogen => Hydroxymethylbilane. Reaction R00084 (l(3)02640), as in step 3 of module M00868.
Step 5: Hydroxymethylbilane => Uroporphyrinogen III. Reaction R03165 (Uros1), as in step 4 of module M00868.
Step 6: Uroporphyrinogen III => Coproporphyrinogen III. Reaction R03197 (Urod), as in step 5 of module M00868.
Step 7: Coproporphyrinogen III => Coproporphyrin III. Coproporphyrinogen III + 3 Oxygen <=> Coproporphyrin III + 3 Hydrogen peroxide (R04178, EC 1.3.3.15). Catalysed by protoporphyrinogen/coproporphyrinogen III oxidase: Ppox.
Step 8: Coproporphyrin III => Fe-coproporphyrin III. Fe-coproporphyrin III + 2 H+ <=> Coproporphyrin III + Fe2+ (R11329, EC 4.99.1.9). Catalysed by protoporphyrin/coproporphyrin ferrochelatase: FeCH.
Step 9: Fe-coproporphyrin III => Heme. Reaction R11522. No gene is listed for this step.

Further reactions:
* L-Glutamate => L-Glutamyl-tRNA(Glu). tRNA(Glu) + L-Glutamate + ATP <=> L-Glutamyl-tRNA(Glu) + Diphosphate + AMP (R05578, EC 6.1.1.17). Catalysed by glutamyl-tRNA synthetase: GluRS-m (105226483); bifunctional glutamyl/prolyl-tRNA synthetase: GluProRS (105232615).
* Uroporphyrinogen I => Coproporphyrinogen I. Uroporphyrinogen I <=> Coproporphyrinogen I + 4 CO2 (R04972, EC 4.1.1.37). Catalysed by uroporphyrinogen decarboxylase: Urod.
* Heme <=> Biliverdin + Fe2+. Heme + 3 [Reduced NADPH---hemoprotein reductase] + 3 Oxygen <=> Biliverdin + CO + Fe2+ + 3 [Oxidized NADPH---hemoprotein reductase] + 3 H2O (R00311, EC 1.14.14.18). Catalysed by heme oxygenase 2: Ho (105231541).
* Fe2+ => Fe3+. Oxygen + 4 Fe2+ + 4 H+ <=> 4 Fe3+ + 2 H2O (R00078, EC 1.16.3.1). Catalysed by ferritin heavy chain: Fer3HCH (105226955), Fer1HCH (105231771); frataxin: fh (105225554).
* Bilirubin => Bilirubin beta-diglucuronide. 2 UDP-glucuronate + Bilirubin <=> 2 UDP + Bilirubin beta-diglucuronide (R02389, EC 2.4.1.17). Catalysed by glucuronosyltransferase: 105231227, 105232213, Ugt316A1 (105223455), 105231955, 105234036, 105226110, 105230804, 105230828, 125777062, 125777457, 105231237, 105231257, 115065792, 125777458, 125777460, 115066621, 125777462, 125777872, 125777873, 115066658, 105224660, 125777874, 125777875, 125777876, 105229550, 125778383, Ugt317A1 (105230659), 105230805.
* Bilirubin beta-diglucuronide => D-Urobilinogen. Bilirubin beta-diglucuronide + 2 H2O + 3 Reduced acceptor <=> D-Urobilinogen + 2 D-Glucuronate + 3 Acceptor (R04979, EC 3.2.1.31). Catalysed by beta-glucuronidase: 105223262, 105223785.
* Heme => Cytochrome c. Cytochrome c <=> Apocytochrome c + Heme (R02480, EC 4.4.1.17). Catalysed by cytochrome c heme-lyase: Cchl (105222075).
* Heme => Heme O. Heme + H2O + trans,trans-Farnesyl diphosphate <=> Heme O + Diphosphate (R07411, EC 2.5.1.141). Catalysed by heme o synthase: 105224118.
* Heme O => Heme A. Heme O + H2O + 2 Acceptor <=> Heme A + 2 Reduced acceptor (R07412, EC 1.17.99.9). Catalysed by heme a synthase: 105228167.

Modules complete in this genome:
* Heme biosynthesis, animals and fungi, glycine => heme (M00868)
